# Cationic antimicrobial peptide (CAMP) resistance - Corynebacterium aquatimens
KEGG pathway caqm01503
Organism: Corynebacterium aquatimens (Prokaryotes > Bacteria > Actinomycetota > Corynebacterium)
Genes are placed on KEGG's reference pathway by orthology. The organism may not use every step.
Class: Human Diseases > Drug resistance: antimicrobial

Cationic antimicrobial peptides (CAMPs) play an important role in host defense against microbial infection and are key components of the innate immune response. These are found among all classes of life ranging from prokaryotes to humans. In addition to the natural peptides, thousands of synthetic variants have been produced. CAMPs weaken the integrity of the bacterial inner and outer membranes and subsequently kill bacterial cells. On the other hand, bacteria have developed a number of mechanisms against CAMPs. These resistance mechanisms include decreased affinity to CAMPs by substitution of anionic cell surface constituents with cationic molecules; biosynthesis and crosslinking of cell envelope components; external trapping mechanisms that bind or neutralize the CAMPs by direct secretion of proteins, or the release of CAMPs binding molecules from the host cell surface; membrane efflux pumps; and production of peptidases.

## Genes
cwlD (CAQUA_11300): Germination-specific N-acetylmuramoyl-L-alanine amidase precursor [K01448; EC 3.5.1.28]
ppiA (CAQUA_00315): Peptidyl-prolyl cis-trans isomerase A [K03767; EC 5.2.1.8]
